Lipid IV(A) biosynthesis in Acidihalobacter yilgarnensis

Class: Glycolipid biosynthesis. Proteins placed by automatic annotation (unreviewed entries).

Sub-pathway: lipid IV(A) from (3R)-3-hydroxytetradecanoyl-[acyl-carrier-protein] and UDP-N-acetyl-alpha-D-glucosamine
Step 1 of 6: acyl-[acyl-carrier-protein]--UDP-N-acetylglucosamine O-acyltransferase (EC 2.3.1.129). Genes: lpxA (BI364_10670, A0A1D8ITM3)
  a (3R)-hydroxyacyl-[ACP] + UDP-N-acetyl-alpha-D-glucosamine = a UDP-3-O-[(3R)-3-hydroxyacyl]-N-acetyl-alpha-D-glucosamine + holo-[ACP] [RHEA:67812]
Step 2 of 6: UDP-3-O-acyl-N-acetylglucosamine deacetylase (EC 3.5.1.108). Genes: lpxC (BI364_14500, A0A1D8IR78)
  a UDP-3-O-[(3R)-3-hydroxyacyl]-N-acetyl-alpha-D-glucosamine + H2O = a UDP-3-O-[(3R)-3-hydroxyacyl]-alpha-D-glucosamine + acetate [RHEA:67816]
Step 4 of 6: UDP-2,3-diacylglucosamine diphosphatase (EC 3.6.1.54). Genes: lpxH (BI364_05500, A0A1D8IM50)
  UDP-2-N,3-O-bis[(3R)-3-hydroxytetradecanoyl]-alpha-D-glucosamine + H2O = 2-N,3-O-bis[(3R)-3-hydroxytetradecanoyl]-alpha-D-glucosaminyl 1-phosphate + UMP + 2 H(+) [RHEA:25213]
Step 6 of 6: tetraacyldisaccharide 4'-kinase (EC 2.7.1.130). Genes: lpxK (BI364_08665, A0A1D8ITD4)
  a lipid A disaccharide + ATP = a lipid IVA + ADP + H(+) [RHEA:67840]
